Pathway: Quorum sensing - Enterococcus mundtii
KEGG pathway emu02024
Organism: Enterococcus mundtii (Prokaryotes > Bacteria > Bacilli > Enterococcus)
Derived from the reference map by orthology, which does not show that the pathway is active here.
Class: Cellular Processes > Cellular community - prokaryotes

Quorum sensing (QS) is a regulatory system that allows bacteria to share information about cell density and adjust gene expression accordingly. All QS bacteria produce and release chemical signal molecules called autoinducers (AIs) that increase in concentration as a function of cell density. The most commonly studied AIs belong to one of the following three categories: acylated homoserine lactones, also referred to as AI-1, used by Gram-negative bacteria; peptide signals, used by Gram-positive bacteria; and AI-2, used by both Gram-negative and Gram-positive bacteria. QS can be divided into at least 4 steps: production of AIs by the bacterial cell; release of AIs, either actively or passively, into the surrounding environment; recognition of AIs by specific receptors; and leading to changes in gene regulation once they exceed a threshold concentration. The processes controlled by QS include virulence, competence, conjugation, antibiotic production, motility, sporulation, and biofilm formation.

Interactions and regulation (reference wiring, genes placed by orthology)
Key: -> activation, -| inhibition, => induced expression, =| repressed expression, --- binding, -+- dissociation, ..> indirect effect, -/- lost interaction, ... state change.
agrC/EMQU_1482 [agrC] -> agrA/EMQU_1481 [agrA] (phosphorylation)
agrA/EMQU_1481 [agrA] => agrA/EMQU_1481 [agrA]; agrC/EMQU_1482 [agrC]; agrB/EMQU_1480 [agrB]
Oxygen -> ciaH
ciaH -> ciaR (phosphorylation)
agrA/EMQU_1481 [agrA] => EMQU_3204 [blpA]
luxS is linked to R-THMF (relation type not given)
lacD-1/lacD2 -| EMQU_2796 [ropB]/EMQU_0058 [ropB]
agrB/EMQU_1480 [agrB] is linked to agrC/EMQU_1482 [agrC] via GBAP

Genes
luxS (EMQU_0440): S-ribosylhomocysteine lyase [K07173; EC 4.4.1.21]
EMQU_1740: DNA-binding response regulator [K07667]
EMQU_0327: APC family amino acid transporter [K20265]
EMQU_0385: amino acid permease family protein [K20265]
EMQU_2540: spermidine/putrescine ABC superfamily ATP binding cassette transporter [K02055]
EMQU_2542: spermidine/putrescine ABC transporter permease [K02053]
EMQU_2543: spermidine/putrescine ABC transporter permease [K02054]
EMQU_2541: spermidine/putrescine ABC transporter ATP-binding protein [K02052]
EMQU_2347: riboflavin-specific deaminase [K11752; EC 3.5.4.26, 1.1.1.193]
agrB (EMQU_0432): accessory gene regulator B [K07813]
EMQU_1480: accessory gene regulator protein [K07813]
agrC (EMQU_0046): accessory gene regulator C [K07706; EC 2.7.13.3]
agrC (EMQU_0430): accessory gene regulator C [K07706; EC 2.7.13.3]
EMQU_1482: histidine kinase of the competence regulon ComD [K07706; EC 2.7.13.3]
agrA (EMQU_0045): accessory gene regulator protein A [K07707]
EMQU_1481: two component transcriptional regulator, LytTR family protein [K07707]
agrA (EMQU_0429): accessory gene regulator protein A [K07707]
ciaH (EMQU_1402): sensor histidine kinase [K14982; EC 2.7.13.3]
ciaR (EMQU_1401): response regulator [K14983]
EMQU_0616: peptide ABC transporter peptide-binding protein [K15580]
dppB (EMQU_0618): oligopeptide ABC superfamily ATP binding cassette transporter, membrane protein [K15581]
EMQU_0619: peptide ABC transporter permease [K15582]
EMQU_0620: peptide ABC transporter ATP-binding protein [K15583]
dppF (EMQU_0621): oligopeptide ABC superfamily ATP binding cassette transporter, ABC protein [K10823]
EMQU_3204: bacteriocin ABC transporter [K20344]
EMQU_0127: oligopeptide ABC superfamily ATP binding cassette transporter, binding protein [K02035]
EMQU_0125: oligopeptide ABC superfamily ATP binding cassette transporter, membrane protein [K02033]
EMQU_0126: peptide/nickel transport system permease protein [K02034]
EMQU_0123: peptide ABC transporter ATP-binding protein [K02031]
oppF (EMQU_0124): oligopeptide ABC superfamily ATP binding cassette transporter, ABC protein [K02032]
EMQU_2796: Rgg, putative [K20375]
EMQU_0058: transcriptional regulator [K20375]
lacD-1 (EMQU_0466): tagatose 1,6-diphosphate aldolase [K01635; EC 4.1.2.40]
lacD2 (EMQU_0469): tagatose 1,6-diphosphate aldolase [K01635; EC 4.1.2.40]
EMQU_1911: inner membrane protein translocase component YidC [K03217]
spoIIIJ (EMQU_2898): stage III sporulation protein J precursor [K03217]
EMQU_2844: pheromone cAD1 precursor lipoprotein [K20379]
traE1 (EMQU_3108): regulatory protein TraE1 [K20381]
secE (EMQU_2549): sec family Type I general secretory pathway preprotein translocase subunit SecE [K03073]
EMQU_1997: preprotein translocase subunit SecG [K03075]
secY (EMQU_0105): preprotein translocase subunit SecY [K03076]
EMQU_0223: preprotein translocase subunit YajC [K03210]
EMQU_1968: preprotein translocase subunit SecA [K03070; EC 7.4.2.8]
ftsY (EMQU_0137): signal recognition particle-docking protein FtsY [K03110]
EMQU_1874: signal recognition particle protein [K03106; EC 3.6.5.4]
